Siroheme biosynthesis in Aeromicrobium yanjiei

Class: Porphyrin-containing compound metabolism. Proteins placed by automatic annotation (unreviewed entries).

Sub-pathway: sirohydrochlorin from precorrin-2
Step 1 of 1: precorrin-2 dehydrogenase (EC 1.3.1.76). Genes: cobA (GEV26_08970, A0A5Q2MII1)
  precorrin-2 + NAD(+) = sirohydrochlorin + NADH + 2 H(+) [RHEA:15613]
